Organism: Metschnikowia pulcherrima. Proteins placed by automatic annotation (unreviewed entries).

Sub-pathway: CTP from cytidine
Step 1 of 3: uridine/cytidine kinase (EC 2.7.1.48). Genes: HF325_003333 (A0A8H7LC25)
  cytidine + ATP = CMP + ADP + H(+) [RHEA:24674]
  uridine + ATP = UMP + ADP + H(+) [RHEA:16825]

Pathway: CTP biosynthesis via salvage pathway (pyrimidine metabolism) in Metschnikowia pulcherrima.
